Organism: Moritella yayanosii. Proteins placed by automatic annotation (unreviewed entries).

Member: pyruvate, water dikinase (EC 2.7.9.2). Genes: ppsA (MORIYA_4095, A0A330LU94)
  pyruvate + ATP + H2O = phosphoenolpyruvate + AMP + phosphate + 2 H(+) [RHEA:11364]
Member: glucose-6-phosphate isomerase (EC 5.3.1.9). Genes: pgi (MORIYA_2720, A0A330LQQ7)
  alpha-D-glucose 6-phosphate = beta-D-fructose 6-phosphate [RHEA:11816]
Member: triose-phosphate isomerase (EC 5.3.1.1). Genes: tpiA (MORIYA_1418, A0A330LNW2)
  D-glyceraldehyde 3-phosphate = dihydroxyacetone phosphate [RHEA:18585]
Member: phosphoenolpyruvate carboxykinase (ATP) (EC 4.1.1.49). Genes: pck (MORIYA_2691, A0A330LQZ1)
  oxaloacetate + ATP = phosphoenolpyruvate + ADP + CO2 [RHEA:18617]

Pathway: gluconeogenesis (carbohydrate biosynthesis) in Moritella yayanosii.
